Organism: Bordetella genomosp. 9. Proteins placed by automatic annotation (unreviewed entries).

Sub-pathway: 1-deoxy-D-xylulose 5-phosphate from D-glyceraldehyde 3-phosphate and pyruvate
Step 1 of 1: 1-deoxy-D-xylulose-5-phosphate synthase (EC 2.2.1.7). Genes: dxs (CAL13_07445, A0A1W6YZP1), dxs (CAL26_18045, A0A261R442)
  D-glyceraldehyde 3-phosphate + pyruvate + H(+) = 1-deoxy-D-xylulose 5-phosphate + CO2 [RHEA:12605]

Pathway: 1-deoxy-D-xylulose 5-phosphate biosynthesis (metabolic intermediate biosynthesis) in Bordetella genomosp. 9.
